A KEGG organism pathway
Organism: Natator depressus (flatback sea turtle) (Eukaryotes > Animals > Reptiles > Testudines)
Projected from a reference pathway through KEGG orthologs, so not all of it need apply to this organism.
Only part of this genome's gene assignments is listed here.

## Reaction sequence 1
1) Pyruvate + Thiamin diphosphate => 2-(alpha-Hydroxyethyl)thiamine diphosphate. Pyruvate + Thiamin diphosphate <=> 2-(alpha-Hydroxyethyl)thiamine diphosphate + CO2 (R00014, EC 1.2.4.1). Catalysed by pyruvate dehydrogenase E1 component subunit alpha: PDHA1 (141996102); pyruvate dehydrogenase E1 component subunit beta: PDHB (141990343).
2) 2-(alpha-Hydroxyethyl)thiamine diphosphate + Enzyme N6-(lipoyl)lysine <=> [Dihydrolipoyllysine-residue acetyltransferase] S-acetyldihydrolipoyllysine + Thiamin diphosphate (R03270, EC 1.2.4.1). Catalysed by pyruvate dehydrogenase E1 component subunit alpha: PDHA1; pyruvate dehydrogenase E1 component subunit beta: PDHB.
3) [Dihydrolipoyllysine-residue acetyltransferase] S-acetyldihydrolipoyllysine => Acetyl-CoA + Enzyme N6-(dihydrolipoyl)lysine. Acetyl-CoA + Enzyme N6-(dihydrolipoyl)lysine <=> CoA + [Dihydrolipoyllysine-residue acetyltransferase] S-acetyldihydrolipoyllysine (R02569, EC 2.3.1.12). Catalysed by pyruvate dehydrogenase E2 component (dihydrolipoyllysine-residue acetyltransferase): DLAT (141976021).
Alternative to steps 1-3: Pyruvate => Acetyl-CoA. Pyruvate + CoA + NAD+ <=> Acetyl-CoA + CO2 + NADH + H+ (R00209, EC 1.2.1.104). Catalysed by pyruvate dehydrogenase E1 component subunit alpha: PDHA1; pyruvate dehydrogenase E1 component subunit beta: PDHB; dihydrolipoyl dehydrogenase: DLD (141980816); pyruvate dehydrogenase E2 component (dihydrolipoyllysine-residue acetyltransferase): DLAT.
4) Enzyme N6-(dihydrolipoyl)lysine <=> Enzyme N6-(lipoyl)lysine. Enzyme N6-(dihydrolipoyl)lysine + NAD+ <=> Enzyme N6-(lipoyl)lysine + NADH + H+ (R07618, EC 1.8.1.4). Catalysed by dihydrolipoyl dehydrogenase: DLD.

## Reaction sequence 2
1) Octanoyl-[acp] => [Glycine cleavage system H]-N6-octanoyl-L-lysine. Octanoyl-[acp] + Glycine cleavage system H <=> [Glycine cleavage system H]-N6-octanoyl-L-lysine + Acyl-carrier protein (R12428, EC 2.3.1.181). Catalysed by lipoyl(octanoyl) transferase 2: LIPT2 (141988730).
2) [Glycine cleavage system H]-N6-octanoyl-L-lysine => Dihydrolipoylprotein. [Glycine cleavage system H]-N6-octanoyl-L-lysine + [Fe-S] cluster scaffold protein carrying a [4Fe-4S]2+ cluster + 2 S-Adenosyl-L-methionine + 2 Reduced [2Fe-2S] ferredoxin + 8 H+ <=> Dihydrolipoylprotein + [Fe-S] cluster scaffold protein + 2 Hydrogen sulfide + 4 Fe2+ + 2 L-Methionine + 2 5'-Deoxyadenosine + 2 Oxidized [2Fe-2S] ferredoxin (R12424, EC 2.8.1.8). Catalysed by lipoyl synthase: LIAS (141986716).
3) Dihydrolipoylprotein => Enzyme N6-(dihydrolipoyl)lysine. Dihydrolipoylprotein + Lipoyl-carrier protein E2 <=> Glycine cleavage system H + Enzyme N6-(dihydrolipoyl)lysine (R12432, EC 2.3.1.204). Catalysed by lipoyltransferase 1: LIPT1 (141994766).

## Reaction sequence 3
1) Octanoyl-[acp] => [Lipoyl-carrier protein E2]-N6-octanoyl-L-lysine. Octanoyl-[acp] + Lipoyl-carrier protein E2 <=> [Lipoyl-carrier protein E2]-N6-octanoyl-L-lysine + Acyl-carrier protein (R12427, EC 2.3.1.181). Catalysed by lipoyltransferase 1: LIPT1.
2) [Lipoyl-carrier protein E2]-N6-octanoyl-L-lysine => Enzyme N6-(dihydrolipoyl)lysine. [Lipoyl-carrier protein E2]-N6-octanoyl-L-lysine + [Fe-S] cluster scaffold protein carrying a [4Fe-4S]2+ cluster + 2 S-Adenosyl-L-methionine + 2 Reduced [2Fe-2S] ferredoxin + 8 H+ <=> Enzyme N6-(dihydrolipoyl)lysine + [Fe-S] cluster scaffold protein + 2 Hydrogen sulfide + 4 Fe2+ + 2 L-Methionine + 2 5'-Deoxyadenosine + 2 Oxidized [2Fe-2S] ferredoxin (R12423, EC 2.8.1.8). Catalysed by lipoyl synthase: LIAS.
3) From the substrate of step 1: Octanoyl-[acp] => [Glycine cleavage system H]-N6-octanoyl-L-lysine. Reaction R12428 (LIPT2), as in step 1 of reaction sequence 2.
4) [Glycine cleavage system H]-N6-octanoyl-L-lysine => Dihydrolipoylprotein. Reaction R12424 (LIAS), as in step 2 of reaction sequence 2.

## Reaction sequence 4 (genes listed for only part of it)
1) Glycine + Lipoylprotein => [Protein]-S8-aminomethyldihydrolipoyllysine + CO2. Reaction R03425.
2) [Protein]-S8-aminomethyldihydrolipoyllysine + Tetrahydrofolate <=> Dihydrolipoylprotein + 5,10-Methylenetetrahydrofolate + Ammonia (R04125, EC 2.1.2.10). Catalysed by glycine cleavage system T protein (aminomethyltransferase): AMT (141990780).
3) Dihydrolipoylprotein <=> Lipoylprotein. Dihydrolipoylprotein + NAD+ <=> Lipoylprotein + NADH + H+ (R03815, EC 1.8.1.4). Catalysed by dihydrolipoyl dehydrogenase: DLD.
4) From the substrate of step 2: Glycine + Tetrahydrofolate => Ammonia + 5,10-Methylenetetrahydrofolate. Glycine + Tetrahydrofolate + NAD+ <=> 5,10-Methylenetetrahydrofolate + Ammonia + CO2 + NADH + H+ (R01221, EC 1.4.1.27). Catalysed by dihydrolipoyl dehydrogenase: DLD; glycine cleavage system T protein (aminomethyltransferase): AMT; glycine cleavage system H protein: GCSH (141996637).

## Further reactions
Links Enzyme N6-(dihydrolipoyl)lysine + 2-Methylpropanoyl-CoA and [Dihydrolipoyllysine-residue (2-methylpropanoyl)transferase] S-(2-methylpropanoyl)dihydrolipoyllysine. 2-Methylpropanoyl-CoA + Enzyme N6-(dihydrolipoyl)lysine <=> CoA + [Dihydrolipoyllysine-residue (2-methylpropanoyl)transferase] S-(2-methylpropanoyl)dihydrolipoyllysine (R02662, EC 2.3.1.168). Catalysed by 2-oxoisovalerate dehydrogenase E2 component (dihydrolipoyl transacylase): DBT (141992318).
Links Enzyme N6-(dihydrolipoyl)lysine + (S)-2-Methylbutanoyl-CoA and [Dihydrolipoyllysine-residue (2-methylpropanoyl)transferase] S-(2-methylbutanoyl)dihydrolipoyllysine. (S)-2-Methylbutanoyl-CoA + Enzyme N6-(dihydrolipoyl)lysine <=> CoA + [Dihydrolipoyllysine-residue (2-methylpropanoyl)transferase] S-(2-methylbutanoyl)dihydrolipoyllysine (R03174, EC 2.3.1.168). Catalysed by 2-oxoisovalerate dehydrogenase E2 component (dihydrolipoyl transacylase): DBT.
Links Enzyme N6-(dihydrolipoyl)lysine + 3-Methylbutanoyl-CoA and [Dihydrolipoyllysine-residue (2-methylpropanoyl)transferase] S-(3-methylbutanoyl)dihydrolipoyllysine. 3-Methylbutanoyl-CoA + Enzyme N6-(dihydrolipoyl)lysine <=> CoA + [Dihydrolipoyllysine-residue (2-methylpropanoyl)transferase] S-(3-methylbutanoyl)dihydrolipoyllysine (R04097, EC 2.3.1.168). Catalysed by 2-oxoisovalerate dehydrogenase E2 component (dihydrolipoyl transacylase): DBT.
2-Oxoglutarate + Thiamin diphosphate => 3-Carboxy-1-hydroxypropyl-ThPP. 2-Oxoglutarate + Thiamin diphosphate <=> 3-Carboxy-1-hydroxypropyl-ThPP + CO2 (R00621, EC 1.2.4.2). Catalysed by 2-oxoglutarate dehydrogenase E1 component: OGDH (141978248), OGDHL (141990908).
3-Carboxy-1-hydroxypropyl-ThPP + Enzyme N6-(lipoyl)lysine <=> [Dihydrolipoyllysine-residue succinyltransferase] S-succinyldihydrolipoyllysine + Thiamin diphosphate (R03316, EC 1.2.4.2). Catalysed by 2-oxoglutarate dehydrogenase E1 component: OGDH, OGDHL.
Links Thiamin diphosphate + 3-Methyl-2-oxobutanoic acid and 2-Methyl-1-hydroxypropyl-ThPP. 3-Methyl-2-oxobutanoic acid + Thiamin diphosphate <=> 2-Methyl-1-hydroxypropyl-ThPP + CO2 (R07599, EC 1.2.4.4). Catalysed by 2-oxoisovalerate dehydrogenase E1 component subunit alpha: BCKDHA (141976510); 2-oxoisovalerate dehydrogenase E1 component subunit beta: BCKDHB (141984716).
Links 2-Methyl-1-hydroxypropyl-ThPP + Enzyme N6-(lipoyl)lysine and Thiamin diphosphate + [Dihydrolipoyllysine-residue (2-methylpropanoyl)transferase] S-(2-methylpropanoyl)dihydrolipoyllysine. 2-Methyl-1-hydroxypropyl-ThPP + Enzyme N6-(lipoyl)lysine <=> [Dihydrolipoyllysine-residue (2-methylpropanoyl)transferase] S-(2-methylpropanoyl)dihydrolipoyllysine + Thiamin diphosphate (R07600, EC 1.2.4.4). Catalysed by 2-oxoisovalerate dehydrogenase E1 component subunit alpha: BCKDHA; 2-oxoisovalerate dehydrogenase E1 component subunit beta: BCKDHB.
Links Thiamin diphosphate + 4-Methyl-2-oxopentanoate and 3-Methyl-1-hydroxybutyl-ThPP. 4-Methyl-2-oxopentanoate + Thiamin diphosphate <=> 3-Methyl-1-hydroxybutyl-ThPP + CO2 (R07601, EC 1.2.4.4). Catalysed by 2-oxoisovalerate dehydrogenase E1 component subunit alpha: BCKDHA; 2-oxoisovalerate dehydrogenase E1 component subunit beta: BCKDHB.
Links 3-Methyl-1-hydroxybutyl-ThPP + Enzyme N6-(lipoyl)lysine and Thiamin diphosphate + [Dihydrolipoyllysine-residue (2-methylpropanoyl)transferase] S-(3-methylbutanoyl)dihydrolipoyllysine. 3-Methyl-1-hydroxybutyl-ThPP + Enzyme N6-(lipoyl)lysine <=> [Dihydrolipoyllysine-residue (2-methylpropanoyl)transferase] S-(3-methylbutanoyl)dihydrolipoyllysine + Thiamin diphosphate (R07602, EC 1.2.4.4). Catalysed by 2-oxoisovalerate dehydrogenase E1 component subunit alpha: BCKDHA; 2-oxoisovalerate dehydrogenase E1 component subunit beta: BCKDHB.
Links Thiamin diphosphate + (S)-3-Methyl-2-oxopentanoic acid and 2-Methyl-1-hydroxybutyl-ThPP. (S)-3-Methyl-2-oxopentanoic acid + Thiamin diphosphate <=> 2-Methyl-1-hydroxybutyl-ThPP + CO2 (R07603, EC 1.2.4.4). Catalysed by 2-oxoisovalerate dehydrogenase E1 component subunit alpha: BCKDHA; 2-oxoisovalerate dehydrogenase E1 component subunit beta: BCKDHB.
Links 2-Methyl-1-hydroxybutyl-ThPP + Enzyme N6-(lipoyl)lysine and Thiamin diphosphate + [Dihydrolipoyllysine-residue (2-methylpropanoyl)transferase] S-(2-methylbutanoyl)dihydrolipoyllysine. 2-Methyl-1-hydroxybutyl-ThPP + Enzyme N6-(lipoyl)lysine <=> [Dihydrolipoyllysine-residue (2-methylpropanoyl)transferase] S-(2-methylbutanoyl)dihydrolipoyllysine + Thiamin diphosphate (R07604, EC 1.2.4.4). Catalysed by 2-oxoisovalerate dehydrogenase E1 component subunit alpha: BCKDHA; 2-oxoisovalerate dehydrogenase E1 component subunit beta: BCKDHB.
Thiamin diphosphate + 2-Oxoadipate => 4-Carboxy-1-hydroxybutyryl-ThPP. 2-Oxoadipate + Thiamin diphosphate <=> 4-Carboxy-1-hydroxybutyryl-ThPP + CO2 (R13166, EC 1.2.4.-). Catalysed by 2-oxoadipate dehydrogenase E1 component: DHTKD1 (141980903).
4-Carboxy-1-hydroxybutyryl-ThPP + Enzyme N6-(lipoyl)lysine <=> [Dihydrolipoyllysine-residue succinyltransferase] S-glutaryldihydrolipoyllysine + Thiamin diphosphate (R13167, EC 1.2.4.-). Catalysed by 2-oxoadipate dehydrogenase E1 component: DHTKD1.
[Dihydrolipoyllysine-residue succinyltransferase] S-glutaryldihydrolipoyllysine => Enzyme N6-(dihydrolipoyl)lysine + Glutaryl-CoA. Glutaryl-CoA + Enzyme N6-(dihydrolipoyl)lysine <=> CoA + [Dihydrolipoyllysine-residue succinyltransferase] S-glutaryldihydrolipoyllysine (R02571, EC 2.3.1.61). Catalysed by 2-oxoglutarate dehydrogenase E2 component (dihydrolipoamide succinyltransferase): DLST (141989377).
[Dihydrolipoyllysine-residue succinyltransferase] S-succinyldihydrolipoyllysine => Succinyl-CoA + Enzyme N6-(dihydrolipoyl)lysine. Succinyl-CoA + Enzyme N6-(dihydrolipoyl)lysine <=> CoA + [Dihydrolipoyllysine-residue succinyltransferase] S-succinyldihydrolipoyllysine (R02570, EC 2.3.1.61). Catalysed by 2-oxoglutarate dehydrogenase E2 component (dihydrolipoamide succinyltransferase): DLST.
Lipoyl-AMP => Enzyme N6-(lipoyl)lysine. Lipoyl-AMP + Lipoyl-carrier protein E2 <=> Enzyme N6-(lipoyl)lysine + AMP (R12450). Catalysed by lipoyltransferase 1: LIPT1.

Name of this pathway: Lipoic acid metabolism - Natator depressus (flatback sea turtle)
KEGG pathway nds00785
Class: Metabolism > Metabolism of cofactors and vitamins

## Modules complete in this genome
Pyruvate oxidation, pyruvate => acetyl-CoA (M00307)
Lipoic acid biosynthesis, eukaryotes, octanoyl-ACP => dihydrolipoyl-H (M00882)
Lipoic acid biosynthesis, animals and bacteria, octanoyl-ACP => dihydrolipoyl-H => dihydrolipoyl-E2 (M00883)
